A KEGG organism pathway
Organism: Hahella sp. KA22 (Prokaryotes > Bacteria > other Gammaproteobacteria > Hahella)
Genes are placed on KEGG's reference pathway by orthology. The organism may not use every step.

## Reaction sequence 1 (genes listed for only part of it)
1) Palmitoyl-CoA => trans-Hexadec-2-enoyl-CoA. Palmitoyl-CoA + FAD <=> trans-Hexadec-2-enoyl-CoA + FADH2 (R01279, EC 1.3.8.7, 1.3.8.8, 1.3.99.-). Catalysed by acyl-CoA dehydrogenase: ENC22_17565, ENC22_25340, ENC22_29065; long-chain-acyl-CoA dehydrogenase: ENC22_04990; acyl-CoA dehydrogenase: ENC22_19675.
2) trans-Hexadec-2-enoyl-CoA <=> (S)-3-Hydroxyhexadecanoyl-CoA. (S)-3-Hydroxyhexadecanoyl-CoA <=> trans-Hexadec-2-enoyl-CoA + H2O (R04738, EC 4.2.1.17). Catalysed by 3-hydroxyacyl-CoA dehydrogenase / enoyl-CoA hydratase / 3-hydroxybutyryl-CoA epimerase: ENC22_20465, ENC22_15285; 3-hydroxyacyl-CoA dehydrogenase / enoyl-CoA hydratase / 3-hydroxybutyryl-CoA epimerase / enoyl-CoA isomerase: fadB (ENC22_09075).
3) (S)-3-Hydroxyhexadecanoyl-CoA <=> 3-Oxopalmitoyl-CoA. (S)-3-Hydroxyhexadecanoyl-CoA + NAD+ <=> 3-Oxopalmitoyl-CoA + NADH + H+ (R04737, EC 1.1.1.35). Catalysed by 3-hydroxyacyl-CoA dehydrogenase / enoyl-CoA hydratase / 3-hydroxybutyryl-CoA epimerase: ENC22_20465, ENC22_15285; 3-hydroxyacyl-CoA dehydrogenase / enoyl-CoA hydratase / 3-hydroxybutyryl-CoA epimerase / enoyl-CoA isomerase: fadB.
4) 3-Oxopalmitoyl-CoA <=> Tetradecanoyl-CoA + Acetyl-CoA. Tetradecanoyl-CoA + Acetyl-CoA <=> CoA + 3-Oxopalmitoyl-CoA (R03991, EC 2.3.1.16). Catalysed by acetyl-CoA acyltransferase: fadA (ENC22_09080).
5) Tetradecanoyl-CoA => trans-Tetradec-2-enoyl-CoA. Tetradecanoyl-CoA + FAD <=> trans-Tetradec-2-enoyl-CoA + FADH2 (R03990, EC 1.3.8.7, 1.3.8.8, 1.3.99.-). Catalysed by acyl-CoA dehydrogenase: ENC22_17565, ENC22_25340, ENC22_29065; long-chain-acyl-CoA dehydrogenase: ENC22_04990; acyl-CoA dehydrogenase: ENC22_19675.
6) trans-Tetradec-2-enoyl-CoA <=> (S)-3-Hydroxytetradecanoyl-CoA. (S)-3-Hydroxytetradecanoyl-CoA <=> trans-Tetradec-2-enoyl-CoA + H2O (R04740, EC 4.2.1.17). Catalysed by 3-hydroxyacyl-CoA dehydrogenase / enoyl-CoA hydratase / 3-hydroxybutyryl-CoA epimerase: ENC22_20465, ENC22_15285; 3-hydroxyacyl-CoA dehydrogenase / enoyl-CoA hydratase / 3-hydroxybutyryl-CoA epimerase / enoyl-CoA isomerase: fadB.
7) (S)-3-Hydroxytetradecanoyl-CoA <=> 3-Oxotetradecanoyl-CoA. (S)-3-Hydroxytetradecanoyl-CoA + NAD+ <=> 3-Oxotetradecanoyl-CoA + NADH (R04739, EC 1.1.1.35). Catalysed by 3-hydroxyacyl-CoA dehydrogenase / enoyl-CoA hydratase / 3-hydroxybutyryl-CoA epimerase: ENC22_20465, ENC22_15285; 3-hydroxyacyl-CoA dehydrogenase / enoyl-CoA hydratase / 3-hydroxybutyryl-CoA epimerase / enoyl-CoA isomerase: fadB.
8) 3-Oxotetradecanoyl-CoA <=> Lauroyl-CoA + Acetyl-CoA. Lauroyl-CoA + Acetyl-CoA <=> CoA + 3-Oxotetradecanoyl-CoA (R03858, EC 2.3.1.16). Catalysed by acetyl-CoA acyltransferase: fadA.
9) Lauroyl-CoA => 2-trans-Dodecenoyl-CoA. Lauroyl-CoA + FAD <=> 2-trans-Dodecenoyl-CoA + FADH2 (R03857, EC 1.3.8.7, 1.3.8.8, 1.3.99.-). Catalysed by acyl-CoA dehydrogenase: ENC22_17565, ENC22_25340, ENC22_29065; long-chain-acyl-CoA dehydrogenase: ENC22_04990; acyl-CoA dehydrogenase: ENC22_19675.
10) 2-trans-Dodecenoyl-CoA <=> (S)-3-Hydroxydodecanoyl-CoA. (S)-3-Hydroxydodecanoyl-CoA <=> 2-trans-Dodecenoyl-CoA + H2O (R04170, EC 4.2.1.17). Catalysed by 3-hydroxyacyl-CoA dehydrogenase / enoyl-CoA hydratase / 3-hydroxybutyryl-CoA epimerase: ENC22_20465, ENC22_15285; 3-hydroxyacyl-CoA dehydrogenase / enoyl-CoA hydratase / 3-hydroxybutyryl-CoA epimerase / enoyl-CoA isomerase: fadB.
11) (S)-3-Hydroxydodecanoyl-CoA <=> 3-Oxododecanoyl-CoA. (S)-3-Hydroxydodecanoyl-CoA + NAD+ <=> 3-Oxododecanoyl-CoA + NADH + H+ (R04741, EC 1.1.1.35). Catalysed by 3-hydroxyacyl-CoA dehydrogenase / enoyl-CoA hydratase / 3-hydroxybutyryl-CoA epimerase: ENC22_20465, ENC22_15285; 3-hydroxyacyl-CoA dehydrogenase / enoyl-CoA hydratase / 3-hydroxybutyryl-CoA epimerase / enoyl-CoA isomerase: fadB.
12) 3-Oxododecanoyl-CoA <=> Decanoyl-CoA + Acetyl-CoA. Decanoyl-CoA + Acetyl-CoA <=> CoA + 3-Oxododecanoyl-CoA (R04742, EC 2.3.1.16). Catalysed by acetyl-CoA acyltransferase: fadA.
13) Decanoyl-CoA => trans-Dec-2-enoyl-CoA. Decanoyl-CoA + FAD <=> trans-Dec-2-enoyl-CoA + FADH2 (R04754, EC 1.3.8.7, 1.3.8.8, 1.3.99.-). Catalysed by acyl-CoA dehydrogenase: ENC22_17565, ENC22_25340, ENC22_29065; long-chain-acyl-CoA dehydrogenase: ENC22_04990; acyl-CoA dehydrogenase: ENC22_19675.
14) trans-Dec-2-enoyl-CoA <=> (S)-Hydroxydecanoyl-CoA. (S)-Hydroxydecanoyl-CoA <=> trans-Dec-2-enoyl-CoA + H2O (R04744, EC 4.2.1.17). Catalysed by 3-hydroxyacyl-CoA dehydrogenase / enoyl-CoA hydratase / 3-hydroxybutyryl-CoA epimerase: ENC22_20465, ENC22_15285; 3-hydroxyacyl-CoA dehydrogenase / enoyl-CoA hydratase / 3-hydroxybutyryl-CoA epimerase / enoyl-CoA isomerase: fadB.
15) (S)-Hydroxydecanoyl-CoA <=> 3-Oxodecanoyl-CoA. Reaction R04743. No gene is listed for this step.
16) 3-Oxodecanoyl-CoA <=> Octanoyl-CoA + Acetyl-CoA. Octanoyl-CoA + Acetyl-CoA <=> CoA + 3-Oxodecanoyl-CoA (R03778, EC 2.3.1.16). Catalysed by acetyl-CoA acyltransferase: fadA.
17) Octanoyl-CoA => trans-Oct-2-enoyl-CoA. Octanoyl-CoA + FAD <=> trans-Oct-2-enoyl-CoA + FADH2 (R03777, EC 1.3.8.7, 1.3.8.8, 1.3.99.-). Catalysed by acyl-CoA dehydrogenase: ENC22_17565, ENC22_25340, ENC22_29065; long-chain-acyl-CoA dehydrogenase: ENC22_04990; acyl-CoA dehydrogenase: ENC22_19675.
18) trans-Oct-2-enoyl-CoA <=> (S)-3-Hydroxyoctanoyl-CoA. (S)-3-Hydroxyoctanoyl-CoA <=> trans-Oct-2-enoyl-CoA + H2O (R04746, EC 4.2.1.17). Catalysed by 3-hydroxyacyl-CoA dehydrogenase / enoyl-CoA hydratase / 3-hydroxybutyryl-CoA epimerase: ENC22_20465, ENC22_15285; 3-hydroxyacyl-CoA dehydrogenase / enoyl-CoA hydratase / 3-hydroxybutyryl-CoA epimerase / enoyl-CoA isomerase: fadB.
19) (S)-3-Hydroxyoctanoyl-CoA <=> 3-Oxooctanoyl-CoA. (S)-3-Hydroxyoctanoyl-CoA + NAD+ <=> 3-Oxooctanoyl-CoA + NADH + H+ (R04745, EC 1.1.1.35). Catalysed by 3-hydroxyacyl-CoA dehydrogenase / enoyl-CoA hydratase / 3-hydroxybutyryl-CoA epimerase: ENC22_20465, ENC22_15285; 3-hydroxyacyl-CoA dehydrogenase / enoyl-CoA hydratase / 3-hydroxybutyryl-CoA epimerase / enoyl-CoA isomerase: fadB.
20) 3-Oxooctanoyl-CoA <=> Hexanoyl-CoA + Acetyl-CoA. Hexanoyl-CoA + Acetyl-CoA <=> CoA + 3-Oxooctanoyl-CoA (R04747, EC 2.3.1.16). Catalysed by acetyl-CoA acyltransferase: fadA.
21) Hexanoyl-CoA => trans-Hex-2-enoyl-CoA. Hexanoyl-CoA + FAD <=> trans-Hex-2-enoyl-CoA + FADH2 (R04751, EC 1.3.8.7, 1.3.8.8, 1.3.99.-). Catalysed by acyl-CoA dehydrogenase: ENC22_17565, ENC22_25340, ENC22_29065; long-chain-acyl-CoA dehydrogenase: ENC22_04990; acyl-CoA dehydrogenase: ENC22_19675.
22) trans-Hex-2-enoyl-CoA <=> (S)-Hydroxyhexanoyl-CoA. (S)-Hydroxyhexanoyl-CoA <=> trans-Hex-2-enoyl-CoA + H2O (R04749, EC 4.2.1.17). Catalysed by 3-hydroxyacyl-CoA dehydrogenase / enoyl-CoA hydratase / 3-hydroxybutyryl-CoA epimerase: ENC22_20465, ENC22_15285; 3-hydroxyacyl-CoA dehydrogenase / enoyl-CoA hydratase / 3-hydroxybutyryl-CoA epimerase / enoyl-CoA isomerase: fadB.
23) (S)-Hydroxyhexanoyl-CoA <=> 3-Oxohexanoyl-CoA. (S)-Hydroxyhexanoyl-CoA + NAD+ <=> 3-Oxohexanoyl-CoA + NADH + H+ (R04748, EC 1.1.1.35). Catalysed by 3-hydroxyacyl-CoA dehydrogenase / enoyl-CoA hydratase / 3-hydroxybutyryl-CoA epimerase: ENC22_20465, ENC22_15285; 3-hydroxyacyl-CoA dehydrogenase / enoyl-CoA hydratase / 3-hydroxybutyryl-CoA epimerase / enoyl-CoA isomerase: fadB.
24) 3-Oxohexanoyl-CoA <=> Butanoyl-CoA + Acetyl-CoA. Acetyl-CoA + Butanoyl-CoA <=> CoA + 3-Oxohexanoyl-CoA (R01177, EC 2.3.1.16, 2.3.1.9). Catalysed by acetyl-CoA C-acetyltransferase: ENC22_20460, ENC22_23665, ENC22_06590, ENC22_15280; acetyl-CoA acyltransferase: fadA.
25) Butanoyl-CoA => Crotonoyl-CoA. Butanoyl-CoA + FAD <=> FADH2 + Crotonoyl-CoA (R01175, EC 1.3.8.7, 1.3.99.-). Catalysed by acyl-CoA dehydrogenase: ENC22_17565, ENC22_25340, ENC22_29065; acyl-CoA dehydrogenase: ENC22_19675.
26) Crotonoyl-CoA <=> (S)-3-Hydroxybutanoyl-CoA. (S)-3-Hydroxybutanoyl-CoA <=> Crotonoyl-CoA + H2O (R03026, EC 4.2.1.17). Catalysed by 3-hydroxyacyl-CoA dehydrogenase / enoyl-CoA hydratase / 3-hydroxybutyryl-CoA epimerase: ENC22_20465, ENC22_15285; 3-hydroxyacyl-CoA dehydrogenase / enoyl-CoA hydratase / 3-hydroxybutyryl-CoA epimerase / enoyl-CoA isomerase: fadB.
27) (S)-3-Hydroxybutanoyl-CoA <=> Acetoacetyl-CoA. (S)-3-Hydroxybutanoyl-CoA + NAD+ <=> Acetoacetyl-CoA + NADH + H+ (R01975, EC 1.1.1.35). Catalysed by 3-hydroxyacyl-CoA dehydrogenase / enoyl-CoA hydratase / 3-hydroxybutyryl-CoA epimerase: ENC22_20465, ENC22_15285; 3-hydroxyacyl-CoA dehydrogenase / enoyl-CoA hydratase / 3-hydroxybutyryl-CoA epimerase / enoyl-CoA isomerase: fadB.
28) Acetoacetyl-CoA <=> Acetyl-CoA. 2 Acetyl-CoA <=> CoA + Acetoacetyl-CoA (R00238, EC 2.3.1.16, 2.3.1.9). Catalysed by acetyl-CoA C-acetyltransferase: ENC22_20460, ENC22_23665, ENC22_06590, ENC22_15280; acetyl-CoA acyltransferase: fadA.

## Further reactions
Hexadecanoic acid <=> Palmitoyl-CoA. ATP + Hexadecanoic acid + CoA <=> AMP + Palmitoyl-CoA + Diphosphate (R01280, EC 6.2.1.3). Catalysed by long-chain-fatty-acid---CoA ligase: ENC22_08435, ENC22_18365, ENC22_26585, ENC22_19970.
(S)-3-Hydroxybutanoyl-CoA <=> (R)-3-Hydroxybutanoyl-CoA (R03276, EC 5.1.2.3). Catalysed by 3-hydroxyacyl-CoA dehydrogenase / enoyl-CoA hydratase / 3-hydroxybutyryl-CoA epimerase: ENC22_20465, ENC22_15285; 3-hydroxyacyl-CoA dehydrogenase / enoyl-CoA hydratase / 3-hydroxybutyryl-CoA epimerase / enoyl-CoA isomerase: fadB.
Glutaryl-CoA => Crotonoyl-CoA. Glutaryl-CoA + FAD <=> FADH2 + Crotonoyl-CoA + CO2 (R02487, EC 1.3.8.6). Catalysed by glutaryl-CoA dehydrogenase: ENC22_26400.
cis,cis-3,6-Dodecadienoyl-CoA <=> trans,cis-Lauro-2,6-dienoyl-CoA (R04756, EC 5.3.3.8). Catalysed by 3-hydroxyacyl-CoA dehydrogenase / enoyl-CoA hydratase / 3-hydroxybutyryl-CoA epimerase / enoyl-CoA isomerase: fadB.
Primary alcohol <=> Aldehyde. Primary alcohol + NAD+ <=> Aldehyde + NADH + H+ (R00623, EC 1.1.1.1). Catalysed by alcohol dehydrogenase: ENC22_07705; S-(hydroxymethyl)glutathione dehydrogenase / alcohol dehydrogenase: ENC22_23225.
Fatty acid => omega-Hydroxy fatty acid. Fatty acid + Oxygen + 2 Reduced rubredoxin + 2 H+ <=> omega-Hydroxy fatty acid + 2 Oxidized rubredoxin + H2O (R01347, EC 1.14.15.3). Catalysed by alkane 1-monooxygenase: ENC22_09175.
Oxidized rubredoxin => Reduced rubredoxin. 2 Reduced rubredoxin + NAD+ + H+ <=> 2 Oxidized rubredoxin + NADH (R02000, EC 1.18.1.1). Catalysed by rubredoxin---NAD+ reductase: ENC22_03160.
Reduced rubredoxin + Alkane => Primary alcohol + Oxidized rubredoxin. Alkane + 2 Reduced rubredoxin + Oxygen + 2 H+ <=> 2 Oxidized rubredoxin + Primary alcohol + H2O (R02281, EC 1.14.15.3). Catalysed by alkane 1-monooxygenase: ENC22_09175.

## Compounds on the reference map, across all species
CoA; Acetyl-CoA; Aldehyde; Butanoyl-CoA; Palmitoyl-CoA; Fatty acid; Primary alcohol; Acyl-carrier protein; Hexadecanoic acid; Acetoacetyl-CoA; Reduced rubredoxin; Oxidized rubredoxin; Glutarate; Hexadecanal; Glutaryl-CoA; Long-chain fatty acid; 1-Hexadecanol; Crotonoyl-CoA; (S)-3-Hydroxybutanoyl-CoA; Alkane; Lauroyl-CoA; Octanoyl-CoA; Tetradecanoyl-CoA; L-Palmitoylcarnitine; 2-trans-Dodecenoyl-CoA; omega-Hydroxy fatty acid; (R)-3-Hydroxybutanoyl-CoA; alpha-Hydroxy fatty acid; (S)-3-Hydroxyhexadecanoyl-CoA; 3-Oxopalmitoyl-CoA; (S)-3-Hydroxytetradecanoyl-CoA; 3-Oxotetradecanoyl-CoA; (S)-3-Hydroxydodecanoyl-CoA; 3-Oxododecanoyl-CoA; (S)-Hydroxydecanoyl-CoA; 3-Oxodecanoyl-CoA; (S)-3-Hydroxyoctanoyl-CoA; 3-Oxooctanoyl-CoA; (S)-Hydroxyhexanoyl-CoA; 3-Oxohexanoyl-CoA; Hexanoyl-CoA; trans-Hex-2-enoyl-CoA; trans-Hexadec-2-enoyl-CoA; trans-Tetradec-2-enoyl-CoA; Decanoyl-CoA; trans-Dec-2-enoyl-CoA; trans-Oct-2-enoyl-CoA; trans,cis-Lauro-2,6-dienoyl-CoA; cis,cis-3,6-Dodecadienoyl-CoA; Long-chain acyl-[acyl-carrier protein]

This pathway is Fatty acid degradation - Hahella sp. KA22.
KEGG pathway hahe00071
Class: Metabolism > Lipid metabolism

## Modules complete in this genome
beta-Oxidation, acyl-CoA synthesis (M00086)
beta-Oxidation (M00087)

## Related pathways
Citrate cycle (TCA cycle); Fatty acid biosynthesis; Glycerolipid metabolism; Glyoxylate and dicarboxylate metabolism; Butanoate metabolism
